Sulfur relay system - Rickettsia parkeri
KEGG pathway rpp04122
Organism: Rickettsia parkeri (Prokaryotes > Bacteria > Alphaproteobacteria > Rickettsia)
The steps and any description are KEGG's general ones. This genome's genes are matched to them by orthology.
Class: Genetic Information Processing > Folding, sorting and degradation

Ubiquitin and ubiquitin-like proteins (Ubls) are signalling messengers that control many cellular functions, such as cell proliferation, apoptosis, and DNA repair. It is suggested that Ub-protein modification evolved from prokaryotic sulfurtransfer systems. Molybdenum cofactor (Moco) and thiamin are sulfur-containing cofactors whose biosynthesis includes a key sulfur transfer step that uses unique sulfur carrier proteins, MoaD and ThiS. Ubiquitin, MoaD, and ThiS are all structurally related proteins whose C-termini are activated through adenylation by homologous E1-like enzymes. s2T biosynthesis may share similar chemistry with Moco and thiamin synthesis. In Saccharomyces cerevisiae, Urm1 and Uba4 function as part of a ubl protein conjugation system, though they have sequence homology to bacterial sulfur-transfer enzymes and the ability to function in sulfur transfer.

## Genes
  MC1_04150: NifS-like protein [K04487; EC 2.8.1.7]
  MC1_04155: cysteine desulfurase [K04487; EC 2.8.1.7]
  mnmA (MC1_02305): tRNA-specific 2-thiouridylase MnmA [K00566; EC 2.8.1.13]
